Pathway: Glycerolipid metabolism - Sedimentibacter sp. zth1
KEGG pathway sedz00561
Organism: Sedimentibacter sp. zth1 (Prokaryotes > Bacteria > other Bacillota > Sedimentibacter)
The steps and any description are KEGG's general ones. This genome's genes are matched to them by orthology.
Class: Metabolism > Lipid metabolism

Reactions:
  1-Acyl-sn-glycerol 3-phosphate => Phosphatidate. Phosphatidate + CoA <=> 1-Acyl-sn-glycerol 3-phosphate + Acyl-CoA (R02241, EC 2.3.1.51). Catalysed by 1-acyl-sn-glycerol-3-phosphate acyltransferase: JYG23_04885.
  Glycerol => sn-Glycerol 3-phosphate. ATP + Glycerol <=> ADP + sn-Glycerol 3-phosphate (R00847, EC 2.7.1.30). Catalysed by glycerol kinase: glpK (JYG23_06780).
  Acyl phosphate + sn-Glycerol 3-phosphate => 1-Acyl-sn-glycerol 3-phosphate. Acyl phosphate + sn-Glycerol 3-phosphate <=> 1-Acyl-sn-glycerol 3-phosphate + Orthophosphate (R12241, EC 2.3.1.275). Catalysed by acyl phosphate:glycerol-3-phosphate acyltransferase: plsY (JYG23_05415).
  1,2-Diacyl-sn-glycerol => Phosphatidate. ATP + 1,2-Diacyl-sn-glycerol <=> ADP + Phosphatidate (R02240, EC 2.7.1.107). Catalysed by diacylglycerol kinase (ATP): JYG23_09640.
  1,2-Diacyl-sn-glycerol => 3-D-Glucosyl-1,2-diacylglycerol. UDP-glucose + 1,2-Diacyl-sn-glycerol <=> UDP + 3-D-Glucosyl-1,2-diacylglycerol (R02689, EC 2.4.1.315). Catalysed by processive 1,2-diacylglycerol beta-glucosyltransferase: JYG23_11680.
  3-D-Glucosyl-1,2-diacylglycerol => Diglucosyldiacylglycerol. 3-D-Glucosyl-1,2-diacylglycerol + UDP-glucose <=> Diglucosyldiacylglycerol + UDP (R04377, EC 2.4.1.315). Catalysed by processive 1,2-diacylglycerol beta-glucosyltransferase: JYG23_11680.
  Diglucosyldiacylglycerol => Glycerophosphoglycoglycerolipid. Phosphatidylglycerol + Diglucosyldiacylglycerol <=> 1,2-Diacyl-sn-glycerol + Glycerophosphoglycoglycerolipid (R05081, EC 2.7.8.20). Catalysed by lipoteichoic acid synthase: JYG23_01270, JYG23_06495.
  alpha-Kojibiosyldiacylglycerol => Glycerophosphoglycoglycerolipid. Phosphatidylglycerol + alpha-Kojibiosyldiacylglycerol <=> 1,2-Diacyl-sn-glycerol + Glycerophosphoglycoglycerolipid (R10849, EC 2.7.8.20). Catalysed by lipoteichoic acid synthase: JYG23_01270, JYG23_06495.
  D-Glyceraldehyde <=> D-Glycerate. D-Glyceraldehyde + NAD+ + H2O <=> D-Glycerate + NADH + H+ (R01752, EC 1.2.1.3). Catalysed by aldehyde dehydrogenase (NAD+): JYG23_12695.
  Acyl-[acyl-carrier protein] => Acyl phosphate. Acyl-[acyl-carrier protein] + Orthophosphate <=> Acyl phosphate + Acyl-carrier protein (R12240, EC 2.3.1.274). Catalysed by phosphate acyltransferase: plsX (JYG23_03835).
